EMBL GEMs Aeromonas fluvialis LMG 24681: Cysteine Metabolism
Organism: Aeromonas fluvialis LMG 24681
13 reactions and 23 genes.
The model file names no subsystems; reactions are grouped by the subsystem or pathway that their identifiers have in BiGG, VMH, KEGG or MetaCyc, so a group may be only a fragment of its pathway.

reaction | equation | compartment | EC | gene rule | PMID
Alanyl aminopeptidase (cys-gly) | Cys-Gly + H2O => L-Cysteine + Glycine | cytosol | 3.4.13.18 | WP_033138248.1 or WP_042010493.1 or WP_042011322.1 or WP_042013200.1 or WP_042013205.1 | -
Cysteine Desulfhydrase | L-Cysteine + H2O => Hydrogen sulfide + Ammonium + Pyruvate | cytosol | 4.4.1.8 | WP_042010824.1 or WP_042013023.1 | -
Cysteine synthase | O-Acetyl-L-serine + Hydrogen sulfide => Acetate + L-Cysteine + H+ | cytosol | 2.5.1.65 | WP_042009906.1 | -
Cysteine desulfurase | L-Cysteine => L-Alanine + Sulfur | cytosol | - | WP_042013205.1 | -
D-cysteine desulfhydrase | D-Cysteine + H2O => Hydrogen sulfide + Ammonium + Pyruvate | cytosol | 4.4.1.15 | WP_042013023.1 | -
Sulfate adenyltransferase | ATP + GTP + H2O + Sulfate => Adenosine 5'-phosphosulfate + GDP + Phosphate + Diphosphate | cytosol | 2.7.7.4 | WP_052446137.1 or (WP_042014024.1 and WP_042014032.1) | -
Adenylyl-sulfate kinase | Adenosine 5'-phosphosulfate + ATP => ADP + H+ + 3'-Phosphoadenylyl sulfate | cytosol | 2.7.1.25 | WP_042014027.1 | -
Phosphoadenylyl-sulfate reductase (thioredoxin) | 3'-Phosphoadenylyl sulfate + Reduced thioredoxin => 2 H+ + Adenosine 3',5'-bisphosphate + Sulfite + Oxidized thioredoxin | cytosol | 1.8.4.8 | WP_005339416.1 or WP_042010752.1 or WP_042012786.1 or (WP_005339416.1 and WP_042012786.1) or (WP_042010752.1 and WP_042012786.1) | -
3',5'-bisphosphate nucleotidase | H2O + Adenosine 3',5'-bisphosphate => AMP + Phosphate | cytosol | 3.1.3.7 | WP_042010561.1 | -
Sulfite reductase  NADPH2 | 5 H+ + 3 Nicotinamide adenine dinucleotide phosphate - reduced + Sulfite => 3 H2O + Hydrogen sulfide + 3 Nicotinamide adenine dinucleotide phosphate | cytosol | 1.8.1.2 | WP_042013347.1 or (WP_042012788.1 and WP_042012789.1) | -
Phosphoadenylyl-sulfate reductase (glutaredoxin) | Glutaredoxin (reduced) + 3'-Phosphoadenylyl sulfate => Glutaredoxin (oxidized) + 2 H+ + Adenosine 3',5'-bisphosphate + Sulfite | cytosol | 1.8.4.8 | WP_042010112.1 or WP_042011682.1 or WP_042012786.1 or (WP_042010112.1 and WP_042012786.1) or (WP_042011682.1 and WP_042012786.1) | -
Serine O-acetyltransferase | Acetyl-CoA + L-Serine <=> O-Acetyl-L-serine + Coenzyme A | cytosol | 2.3.1.30 | WP_042010922.1 | -
O-acetyl-L-serine sulfhydrylase | O-Acetyl-L-serine + Thiosulfate => Acetate + S-Sulfo-L-cysteine | cytosol | 2.5.1.47 | WP_042011639.1 | -